# Solute transport > carrier-mediated transport > MFS superfamily > iron-regulated metal cation transporter (FPN)

Organism: Quercus lobata
Source: MapMan bin assignment (PLAZA 5.0)

Genes assigned to this bin (2):
- IREG3 (iron-regulated protein 3)
- LOC115952360 (solute carrier family 40 member 2-like)

Identifier: 24.2.2.13
Parent bin: Solute transport > carrier-mediated transport > MFS superfamily
